Exopolysaccharide biosynthesis - Vescimonas fastidiosa
KEGG pathway vfa00543
Organism: Vescimonas fastidiosa (Prokaryotes > Bacteria > Clostridia > Vescimonas)
Projected from a reference pathway through KEGG orthologs, so not all of it need apply to this organism.
Class: Metabolism > Glycan biosynthesis and metabolism

Genes
MM35RIKEN_13550: serine acetyltransferase [K00640; EC 2.3.1.30]
